Organism: Aegilops tauschii
Source: MapMan bin assignment (PLAZA 5.0)

Genes assigned to this bin (1):
- AET7Gv20361700

MapMan bin: Protein homeostasis > proteolysis > serine-type peptidase activities > S8-class protease (subtilisin) families > protease (SBT4)
Identifier: 19.4.2.1.4
Parent bin: Protein homeostasis > proteolysis > serine-type peptidase activities > S8-class protease (subtilisin) families
